Pathway: Pyruvate metabolism - Ectopseudomonas toyotomiensis
KEGG pathway pty00620
Organism: Ectopseudomonas toyotomiensis (Prokaryotes > Bacteria > other Gammaproteobacteria > Ectopseudomonas)
The steps and any description are KEGG's general ones. This genome's genes are matched to them by orthology.
Class: Metabolism > Carbohydrate metabolism

Pyruvate oxidation, pyruvate => acetyl-CoA (module M00307, complete in this genome):
1) Pyruvate + Thiamin diphosphate => 2-(alpha-Hydroxyethyl)thiamine diphosphate. Pyruvate + Thiamin diphosphate <=> 2-(alpha-Hydroxyethyl)thiamine diphosphate + CO2 (R00014, EC 1.2.4.1). Catalysed by pyruvate dehydrogenase E1 component: aceE (JWV26_13705).
2) 2-(alpha-Hydroxyethyl)thiamine diphosphate + Enzyme N6-(lipoyl)lysine <=> [Dihydrolipoyllysine-residue acetyltransferase] S-acetyldihydrolipoyllysine + Thiamin diphosphate (R03270, EC 1.2.4.1). Catalysed by pyruvate dehydrogenase E1 component: aceE.
3) [Dihydrolipoyllysine-residue acetyltransferase] S-acetyldihydrolipoyllysine <=> Acetyl-CoA + Enzyme N6-(dihydrolipoyl)lysine. Acetyl-CoA + Enzyme N6-(dihydrolipoyl)lysine <=> CoA + [Dihydrolipoyllysine-residue acetyltransferase] S-acetyldihydrolipoyllysine (R02569, EC 2.3.1.12). Catalysed by pyruvate dehydrogenase E2 component (dihydrolipoyllysine-residue acetyltransferase): aceF (JWV26_13700).
Alternative to steps 1-3: Pyruvate => Acetyl-CoA. Pyruvate + CoA + NAD+ <=> Acetyl-CoA + CO2 + NADH + H+ (R00209, EC 1.2.1.104). Catalysed by pyruvate dehydrogenase E1 component: aceE; dihydrolipoyl dehydrogenase: lpdA (JWV26_16240), lpdA (JWV26_23035); pyruvate dehydrogenase E2 component (dihydrolipoyllysine-residue acetyltransferase): aceF.
4) Enzyme N6-(dihydrolipoyl)lysine <=> Enzyme N6-(lipoyl)lysine. Enzyme N6-(dihydrolipoyl)lysine + NAD+ <=> Enzyme N6-(lipoyl)lysine + NADH + H+ (R07618, EC 1.8.1.4). Catalysed by dihydrolipoyl dehydrogenase: lpdA.

Phosphate acetyltransferase-acetate kinase pathway, acetyl-CoA => acetate (module M00579, complete in this genome):
1) Acetyl-CoA <=> Acetyl phosphate. Acetyl-CoA + Orthophosphate <=> CoA + Acetyl phosphate (R00230, EC 2.3.1.8). Catalysed by phosphate acetyltransferase: pta (JWV26_05265).
2) Acetyl phosphate <=> Acetate. ATP + Acetate <=> ADP + Acetyl phosphate (R00315, EC 2.7.2.1). Catalysed by acetate kinase: JWV26_05260.

C4-dicarboxylic acid cycle, NADP - malic enzyme type (module M00172, partly present):
1) Phosphoenolpyruvate => Oxaloacetate. Orthophosphate + Oxaloacetate <=> H2O + Phosphoenolpyruvate + CO2 (R00345, EC 4.1.1.31). Catalysed by phosphoenolpyruvate carboxylase: ppc (JWV26_03905).
2) Oxaloacetate <=> (S)-Malate. Reaction R00343. No gene is listed for this step.
3) (S)-Malate <=> Pyruvate + CO2. (S)-Malate + NADP+ <=> Pyruvate + CO2 + NADPH + H+ (R00216, EC 1.1.1.40). Catalysed by malate dehydrogenase (oxaloacetate-decarboxylating)(NADP+): JWV26_13345.
4) Pyruvate <=> Phosphoenolpyruvate. Reaction R00206. No gene is listed for this step.

Further reactions:
Pyruvate <=> Phosphoenolpyruvate. ATP + Pyruvate + H2O <=> AMP + Phosphoenolpyruvate + Orthophosphate (R00199, EC 2.7.9.2). Catalysed by pyruvate, water dikinase: ppsA (JWV26_22695).
Phosphoenolpyruvate => Pyruvate. ATP + Pyruvate <=> ADP + Phosphoenolpyruvate (R00200, EC 2.7.1.40). Catalysed by pyruvate kinase: pyk (JWV26_00785), pyk (JWV26_03350).
Acetate <=> Acetyl adenylate. ATP + Acetate <=> Diphosphate + Acetyl adenylate (R00316, EC 6.2.1.1). Catalysed by acetyl-CoA synthetase: acs (JWV26_02605), acs (JWV26_05020).
Acetyl adenylate <=> Acetyl-CoA. Acetyl adenylate + CoA <=> AMP + Acetyl-CoA (R00236, EC 6.2.1.1). Catalysed by acetyl-CoA synthetase: acs.
Acetyl-CoA => Acetoacetyl-CoA. 2 Acetyl-CoA <=> CoA + Acetoacetyl-CoA (R00238, EC 2.3.1.9). Catalysed by acetyl-CoA C-acetyltransferase: JWV26_05335, JWV26_06150, JWV26_14635, JWV26_16430, JWV26_21050, JWV26_23410.
Acetyl-CoA => (S)-Malate. (S)-Malate + CoA <=> Acetyl-CoA + H2O + Glyoxylate (R00472, EC 2.3.3.9). Catalysed by malate synthase: JWV26_07530, JWV26_11210.
Pyruvate => Oxaloacetate. ATP + Pyruvate + HCO3- <=> ADP + Orthophosphate + Oxaloacetate (R00344, EC 6.4.1.1). Catalysed by pyruvate carboxylase subunit A: JWV26_09405; pyruvate carboxylase subunit B: oadA (JWV26_09400).
Oxaloacetate => Pyruvate. Oxaloacetate <=> Pyruvate + CO2 (R00217, EC 4.1.1.112). Catalysed by oxaloacetate decarboxylase: JWV26_14290.
Acetyl-CoA => Malonyl-CoA. ATP + Acetyl-CoA + HCO3- <=> ADP + Orthophosphate + Malonyl-CoA (R00742, EC 6.4.1.2). Catalysed by acetyl-CoA carboxylase, biotin carboxylase subunit: accC (JWV26_14470); acetyl-CoA carboxylase carboxyl transferase subunit alpha: JWV26_02130; acetyl-CoA carboxylase carboxyl transferase subunit beta: JWV26_20425; acetyl-CoA carboxylase biotin carboxyl carrier protein: JWV26_14475.
Acetyl-CoA <=> Acetate. Acetyl-CoA + Propanoate <=> Acetate + Propanoyl-CoA (R00928, EC 2.8.3.1). Catalysed by propionate CoA-transferase: JWV26_07305.
Acetyl-CoA => alpha-Isopropylmalate. alpha-Isopropylmalate + CoA <=> Acetyl-CoA + 3-Methyl-2-oxobutanoic acid + H2O (R01213, EC 2.3.3.13). Catalysed by 2-isopropylmalate synthase: leuA (JWV26_04250).
Pyruvate <=> (R)-Lactate. (R)-Lactate + Quinone <=> Pyruvate + Hydroquinone (R11591, EC 1.1.5.12). Catalysed by D-lactate dehydrogenase (quinone): dld (JWV26_05230).
(R)-Lactate <=> Pyruvate. (R)-Lactate + NAD+ <=> Pyruvate + NADH + H+ (R00704, EC 1.1.1.28). Catalysed by D-lactate dehydrogenase (quinone): dld; D-lactate dehydrogenase: JWV26_19470.
Oxaloacetate <=> Phosphoenolpyruvate. ATP + Oxaloacetate <=> ADP + Phosphoenolpyruvate + CO2 (R00341, EC 4.1.1.49). Catalysed by phosphoenolpyruvate carboxykinase (ATP): JWV26_12580.
Phosphoenolpyruvate => Pyruvate. Nucleoside triphosphate + Pyruvate <=> NDP + Phosphoenolpyruvate (R02320, EC 2.7.1.40). Catalysed by pyruvate kinase: pyk.
Oxaloacetate => Pyruvate. Oxaloacetate + 2 Sodium cation <=> Pyruvate + CO2 + 2 Sodium cation (R12212, EC 7.2.4.2). Catalysed by oxaloacetate decarboxylase (Na+ extruding) subunit alpha: oadA (JWV26_19245); oxaloacetate decarboxylase (Na+ extruding) subunit gamma: JWV26_19240; carboxybiotin decarboxylase: JWV26_19250.
(S)-Malate <=> Fumarate. (S)-Malate <=> Fumarate + H2O (R01082, EC 4.2.1.2). Catalysed by fumarate hydratase, class I: JWV26_03380; fumarate hydratase, class II: JWV26_15295, JWV26_19335.
(S)-Malate <=> Oxaloacetate. (S)-Malate + FAD <=> Oxaloacetate + FADH2 (R01257, EC 1.1.5.4). Catalysed by malate dehydrogenase (quinone): JWV26_02400, mqo (JWV26_05415).
(S)-Lactate => Pyruvate. (S)-Lactate + 2 Ferricytochrome c <=> Pyruvate + 2 Ferrocytochrome c + 2 H+ (R00196, EC 1.1.2.3). Catalysed by L-lactate dehydrogenase (cytochrome): lldD (JWV26_05225).
Ethanol <=> Acetaldehyde. Ethanol + NADP+ <=> Acetaldehyde + NADPH + H+ (R00746, EC 1.1.1.2). Catalysed by alcohol/geraniol dehydrogenase (NADP+): JWV26_05835.
Acetaldehyde <=> Acetate. Acetaldehyde + NADP+ + H2O <=> Acetate + NADPH + H+ (R00711, EC 1.2.1.-). Catalysed by aldehyde dehydrogenase: JWV26_00205, JWV26_06205, JWV26_22155.
Ethanol <=> Acetaldehyde. Ethanol + NAD+ <=> Acetaldehyde + NADH + H+ (R00754, EC 1.1.1.1). Catalysed by S-(hydroxymethyl)glutathione dehydrogenase / alcohol dehydrogenase: JWV26_02085; alcohol dehydrogenase, propanol-preferring: adhP (JWV26_10775).
(R)-S-Lactoylglutathione => (R)-Lactate. (R)-S-Lactoylglutathione + H2O <=> Glutathione + (R)-Lactate (R01736, EC 3.1.2.6). Catalysed by hydroxyacylglutathione hydrolase: JWV26_05295, gloB (JWV26_23255).
Methylglyoxal => (R)-Lactate. (R)-Lactate <=> Methylglyoxal + H2O (R09796, EC 4.2.1.130). Catalysed by D-lactate dehydratase / protein deglycase: hchA (JWV26_23650).
(R)-S-Lactoylglutathione <=> Methylglyoxal. (R)-S-Lactoylglutathione <=> Glutathione + Methylglyoxal (R02530, EC 4.4.1.5). Catalysed by lactoylglutathione lyase: gloA (JWV26_08035), gloA (JWV26_17605).
Ethanol <=> Acetaldehyde. Ethanol + 2 Ferricytochrome c <=> 2 Ferrocytochrome c + Acetaldehyde + 2 H+ (R05198, EC 1.1.2.8). Catalysed by alcohol dehydrogenase (cytochrome c): JWV26_00210, exaA (JWV26_00240).

Other genes on the map:
JWV26_08150: fumarylacetoacetate hydrolase family protein [K29029; EC 5.3.2.2]

Modules complete in this genome:
Phosphate acetyltransferase-acetate kinase pathway, acetyl-CoA => acetate (M00579)
Pyruvate oxidation, pyruvate => acetyl-CoA (M00307)
